Lipid IV(A) biosynthesis in Desulfovibrio ferrophilus

Class: Glycolipid biosynthesis. Proteins placed by automatic annotation (unreviewed entries).

Sub-pathway: lipid IV(A) from (3R)-3-hydroxytetradecanoyl-[acyl-carrier-protein] and UDP-N-acetyl-alpha-D-glucosamine
Step 1 of 6: acyl-[acyl-carrier-protein]--UDP-N-acetylglucosamine O-acyltransferase (EC 2.3.1.129). Genes: lpxA (DFE_0333, A0A2Z6AUZ3)
  a (3R)-hydroxyacyl-[ACP] + UDP-N-acetyl-alpha-D-glucosamine = a UDP-3-O-[(3R)-3-hydroxyacyl]-N-acetyl-alpha-D-glucosamine + holo-[ACP] [RHEA:67812]
Step 2 of 6: UDP-3-O-acyl-N-acetylglucosamine deacetylase (EC 3.5.1.108). Genes: lpxC (DFE_0369, A0A2Z6AV72)
  a UDP-3-O-[(3R)-3-hydroxyacyl]-N-acetyl-alpha-D-glucosamine + H2O = a UDP-3-O-[(3R)-3-hydroxyacyl]-alpha-D-glucosamine + acetate [RHEA:67816]
Step 6 of 6: tetraacyldisaccharide 4'-kinase (EC 2.7.1.130). Genes: lpxK (DFE_2260, A0A2Z6B0Q6)
  a lipid A disaccharide + ATP = a lipid IVA + ADP + H(+) [RHEA:67840]
